L-isoleucine biosynthesis in Roseobacter litoralis Och 149

Class: Amino-acid biosynthesis. Proteins placed by automatic annotation (unreviewed entries).

Sub-pathway: 2-oxobutanoate from L-threonine
Step 1 of 1: threonine ammonia-lyase (EC 4.3.1.19). Genes: ilvA (RLO149_c041840, F7ZGG4)
  L-threonine = 2-oxobutanoate + NH4(+) [RHEA:22108]

Sub-pathway: 2-oxobutanoate from pyruvate
Step 1 of 3: (R)-citramalate synthase (EC 2.3.3.21). Genes: RLO149_c024080 (F7ZBZ1)
  pyruvate + acetyl-CoA + H2O = (3R)-citramalate + CoA + H(+) [RHEA:19045]

Sub-pathway: L-isoleucine from 2-oxobutanoate
Step 1 of 4: acetolactate synthase (EC 2.2.1.6). Genes: ilvH (RLO149_c016270, F7ZGW9), ilvI (RLO149_c016280, F7ZGX0)
  2 pyruvate + H(+) = (2S)-2-acetolactate + CO2 [RHEA:25249]
Step 2 of 4: ketol-acid reductoisomerase (NADP(+)) (EC 1.1.1.86); ketol-acid reductoisomerase [NAD(P)(+)] (EC 1.1.1.383). Genes: ilvC (RLO149_c010490, F7ZB65)
  (2R)-2,3-dihydroxy-3-methylbutanoate + NADP(+) = (2S)-2-acetolactate + NADPH + H(+) [RHEA:22068]
  (2R,3R)-2,3-dihydroxy-3-methylpentanoate + NADP(+) = (S)-2-ethyl-2-hydroxy-3-oxobutanoate + NADPH + H(+) [RHEA:13493]
Step 3 of 4: dihydroxy-acid dehydratase (EC 4.2.1.9). Genes: ilvD2 (RLO149_c042540, F7ZHC2)
  (2R)-2,3-dihydroxy-3-methylbutanoate = 3-methyl-2-oxobutanoate + H2O [RHEA:24809]
  (2R,3R)-2,3-dihydroxy-3-methylpentanoate = (S)-3-methyl-2-oxopentanoate + H2O [RHEA:27694]
Step 4 of 4: branched-chain-amino-acid transaminase (EC 2.6.1.42). Genes: ilvE (RLO149_c040530, F7ZFE4)
  L-leucine + 2-oxoglutarate = 4-methyl-2-oxopentanoate + L-glutamate [RHEA:18321]
  L-valine + 2-oxoglutarate = 3-methyl-2-oxobutanoate + L-glutamate [RHEA:24813]
  L-isoleucine + 2-oxoglutarate = (S)-3-methyl-2-oxopentanoate + L-glutamate [RHEA:24801]
